One subsystem of AGORA2 Pantoea sp YR343, a genome-scale metabolic model of Pantoea sp YR343, version 2.01: 9 reactions and 14 genes.
Reactions are grouped by the subsystem they have in other AGORA2 strains.

1. galactonate dehydratase, EC 4.2.1.6
   D-Galactonate → 2-Dehydro-3-deoxy-D-galactonate + Water  (cytoplasm)
   Genes: PMI39_RS22220 or PMI39_RS10135

2. 2-dehydro-3-deoxygalactonokinase, EC 2.7.1.58
   2-Dehydro-3-deoxy-D-galactonate + ATP → 2-Dehydro-3-deoxy-D-galactonate 6-phosphate + ADP + proton  (cytoplasm)
   Genes: PMI39_RS10145

3. 2-dehydro-3-deoxy-6-phosphogalactonate aldolase, EC 4.1.2.21
   2-Dehydro-3-deoxy-D-galactonate 6-phosphate ⇌ Glyceraldehyde 3-phosphate + Pyruvate  (cytoplasm)
   Genes: PMI39_RS10140

4. Tagatose-bisphosphate aldolase, EC 4.1.2.40
   D-Tagatose 1,6-biphosphate ⇌ Dihydroxyacetone phosphate + Glyceraldehyde 3-phosphate  (cytoplasm)
   Genes: PMI39_RS04955 or PMI39_RS04960 or PMI39_RS22305

5. UTP-Glucose-1-Phosphate Uridylyltransferase, EC 2.7.7.9
   D-Glucose 1-phosphate + proton + UTP ⇌ Diphosphate + UDPglucose  (cytoplasm)
   Genes: PMI39_RS13240 or PMI39_RS08820

6. UDPglucose 4-Epimerase, EC 5.1.3.2
   UDPglucose ⇌ UDP-D-galactose(2-)  (cytoplasm)
   Genes: PMI39_RS09040 or PMI39_RS08815

7. Galactose-1-Phosphate Uridylyltransferase, EC 2.7.7.10, 2.7.7.64
   D-galactopyranose 1-phosphate + proton + UTP ⇌ Diphosphate + UDP-D-galactose(2-)  (cytoplasm)
   Genes: PMI39_RS19475

8. b-galactosidase, EC 3.2.1.23
   Water + Lactose → D-Galactose + D-glucose  (cytoplasm)
   Genes: PMI39_RS11910

9. Galactokinase, EC 2.7.1.6
   ATP + D-Galactose → ADP + D-galactopyranose 1-phosphate + proton  (cytoplasm)
   Genes: PMI39_RS19470

Genes: PMI39_RS10145, PMI39_RS10140, PMI39_RS22220, PMI39_RS10135, PMI39_RS19470, PMI39_RS19475, PMI39_RS13240, PMI39_RS08820, PMI39_RS11910, PMI39_RS04955, PMI39_RS04960, PMI39_RS22305, PMI39_RS09040, PMI39_RS08815

Subsystem: Galactose metabolism